Flavonoid biosynthesis

Organism: Salvia hispanica
Source: Plant Reactome R-SHI-1119531; GO: flavonoid biosynthetic process (GO:0009813)

Inferred computationally, by protein orthology, from the curated rice pathway; names of forms and residue numbers follow that pathway's proteins.

Parent pathway: Secondary metabolism

Steps (the source gives no order):

Step 1. Naringenin-chalcone synthase
Reaction: 4-coumaroyl-CoA + coumaroyl-CoA + 3 Mal-CoA -> apigenin + 3 CO2 + 4 CoA-SH
Compartment: cytosol
Catalysed by: g33247, naringenin-chalcone synthase activity (EC 2.3.1.74)
Where:
  Mal-CoA = malonyl-CoA(5-)
  CoA-SH = coenzyme A(4-)

Step 2. Naringenin 3-dioxygenase
Reaction: naringenin + O2 + 2OG -> CO2 + SUCCA + dihydrokaempferol
Compartment: cytosol
Catalysed by: Homologues of naringenin,2-oxoglutarate 3-dioxygenase (LOC_OS04G56700.1), flavanone 3-dioxygenase activity (EC 1.14.11.9)
Where:
  naringenin = (S)-naringenin
  2OG = 2-oxoglutarate(2-)
  SUCCA = succinate(2-)
  Homologues of naringenin,2-oxoglutarate 3-dioxygenase (LOC_OS04G56700.1) = any of g26924, g9307

Step 3. 4-coumaroyl-CoA+coumaroyl-CoA+malonyl-CoA+NADPH->isoliquiritigenin+coenzyme A+CO2+NADP++H2O
Reaction: 4-coumaroyl-CoA + coumaroyl-CoA + NADPH + 3 Mal-CoA + H+ -> isoliquiritigenin + 3 CO2 + NADP+ + H2O + 4 CoA-SH
Compartment: cytosol
Catalysed by: g33247, acyltransferase activity, transferring groups other than amino-acyl groups (EC 2.3.1)

Participating genes (3): g26924, g33247, g9307